Cytoskeleton organisation > microfilament network > myosin microfilament-based motor protein activities > myosin adaptor protein (MadA)
Dioscorea dumetorum, MapMan bin assignment (PLAZA 5.0)

Identifier: 20.2.4.4
Parent bin: Cytoskeleton organisation > microfilament network > myosin microfilament-based motor protein activities

Genes assigned to this bin (5):
DDU256G0220, DDU330G0003, DDU407G0071, DDU477G0302, DDU874G0003
